AGORA2 Aeromonas jandaei Riv2: ROS detoxification
Organism: Aeromonas jandaei Riv2
3 reactions and 5 genes.

1. Superoxide Dismutase, EC 1.15.1.1
   2 H+ + 2 superoxide → Hydrogen peroxide + O2  (cytosol)
   Genes: g.239699.CDS.1552
   KEGG R00275; MetaNetX MNXR104498

2. hydrogen peroxide reductase (thioredoxin), EC 1.11.1.7
   Hydrogen peroxide + Reduced thioredoxin → 2 H2O + Oxidized thioredoxin  (cytosol)
   Genes: g.239699.CDS.3840 or g.239699.CDS.2559 or g.239699.CDS.3174
   MetaNetX MNXR84323

3. Hydrogen-Peroxide:Hydrogen-Peroxide Oxidoreductase Ec:1.11.1.6
   2 Hydrogen peroxide → 2 H2O + O2  (cytosol)
   Genes: g.239699.CDS.1851 or g.239699.CDS.1851
   MetaNetX MNXR1045